Pyruvate fermentation to lactate in Dialister micraerophilus DSM 19965

Class: Fermentation. Proteins placed by automatic annotation (unreviewed entries).

Other members. Genes: ldhA (HMPREF9083_0454, F2BW87)
